L-leucine degradation in Notechis scutatus

Class: Amino-acid degradation. Proteins placed by automatic annotation (unreviewed entries).

Sub-pathway: (S)-3-hydroxy-3-methylglutaryl-CoA from 3-isovaleryl-CoA
Step 1 of 3: isovaleryl-CoA dehydrogenase (EC 1.3.8.4); short-chain acyl-CoA dehydrogenase (EC 1.3.8.1). Genes: IVD (A0A6J1TXP4)
  3-methylbutanoyl-CoA + oxidized [electron-transfer flavoprotein] + H(+) = 3-methylbut-2-enoyl-CoA + reduced [electron-transfer flavoprotein] [RHEA:12276]
  hexanoyl-CoA + oxidized [electron-transfer flavoprotein] + H(+) = (2E)-hexenoyl-CoA + reduced [electron-transfer flavoprotein] [RHEA:43464]
  butanoyl-CoA + oxidized [electron-transfer flavoprotein] + H(+) = (2E)-butenoyl-CoA + reduced [electron-transfer flavoprotein] [RHEA:24004]
  pentanoyl-CoA + oxidized [electron-transfer flavoprotein] + H(+) = (2E)-pentenoyl-CoA + reduced [electron-transfer flavoprotein] [RHEA:43456]
Step 2 of 3: methylcrotonoyl-CoA carboxylase (EC 6.4.1.4). Genes: LOC113411099 (A0A6J1TUW1), MCCC2 (A0A6J1U6C0)
  3-methylbut-2-enoyl-CoA + hydrogencarbonate + ATP = 3-methyl-(2E)-glutaconyl-CoA + ADP + phosphate + H(+) [RHEA:13589]
